1578165.6 (emmamglass/ProbioticsAndWomensHealth): Sesquiterpenoid and triterpenoid biosynthesis
Organism: Mycobacteroides saopaulense
6 reactions and 6 genes.
The model file names no subsystems; reactions are grouped by the subsystem or pathway that their identifiers have in BiGG, VMH, KEGG or MetaCyc, so a group may be only a fragment of its pathway.
The model names genes by KEGG entries, such as salb:XNR_1579. These are probably homologs, not this organism's own genes.

- epi-Isozizaene + NADPH + O2 + H+ <=> (5S)-Albaflavenol + H2O + NADP in the cytosol. (+)-Epi-Isozizaene,Nadph:Oxygen Oxidoreductase (5S-Hydroxylating) (EC 1.14.13.106), encoded by salb:XNR_1579 or sky:D0C37_09630 or salf:SMD44_05800 or sco:SCO5223 or sals:SLNWT_2071.
- NADPH + O2 + H+ + (5S)-Albaflavenol <=> Albaflavenone + 2 H2O + NADP in the cytosol. (5S)-Albaflavenol,Nadph:Oxygen 5-Oxidoreductase (EC 1.14.13.106), encoded by salb:XNR_1579 or sky:D0C37_09630 or salf:SMD44_05800 or sco:SCO5223 or sals:SLNWT_2071.
- NADPH + O2 + H+ + (5R)-Albaflavenol <=> 2 H2O + NADP + Albaflavenone in the cytosol. (5R)-Albaflavenol,Nadph:Oxygen 5-Oxidoreductase (EC 1.14.13.106), encoded by salb:XNR_1579 or sky:D0C37_09630 or salf:SMD44_05800 or sco:SCO5223 or sals:SLNWT_2071.
- NADPH + O2 + H+ + epi-Isozizaene <=> (5R)-Albaflavenol + H2O + NADP in the cytosol. (+)-Epi-Isozizaene,Nadph:Oxygen Oxidoreductase (5R-Hydroxylating) (EC 1.14.13.106), encoded by salb:XNR_1579 or sky:D0C37_09630 or salf:SMD44_05800 or sco:SCO5223 or sals:SLNWT_2071.
- Farnesyldiphosphate => beta-Farnesene + PPi + H+ in the cytosol. (2E,6E)-Farnesyl-Diphosphate Diphosphate-Lyase [(E)-Beta-Farnesene-Forming] (EC 4.2.3.47), encoded by salb:XNR_1579 or sky:D0C37_09630 or salf:SMD44_05800 or sco:SCO5223 or sals:SLNWT_2071.
- Pentalenene + 2 NADPH + 2 O2 + 2 H+ <=> (1R,3aR,5aS,8aR)-1,7,7-trimethyl-1,2,3,3a,5a,6,7,8-octahydrocyclopenta[c]pentalene-4-carbaldehyde + 3 H2O + 2 NADP in the cytosol. Pentalenene,Nadph:Oxygen 13-Oxidoreductase (EC 1.14.13.133), encoded by sbh:SBI_09680.

Genes: salb:XNR_1579, sky:D0C37_09630, salf:SMD44_05800, sco:SCO5223, sals:SLNWT_2071, sbh:SBI_09680